Galactose metabolism in Enterococcus gallinarum

Class: Carbohydrate metabolism. Proteins placed by automatic annotation (unreviewed entries).

Member: galactokinase (EC 2.7.1.6). Genes: galK (NCTC12360_01341, A0A376GWD8)
  alpha-D-galactose + ATP = alpha-D-galactose 1-phosphate + ADP + H(+) [RHEA:13553]
Member: UDP-glucose--hexose-1-phosphate uridylyltransferase (EC 2.7.7.12). Genes: galT (NCTC12360_01339, A0A376H3Z9)
  alpha-D-galactose 1-phosphate + UDP-alpha-D-glucose = alpha-D-glucose 1-phosphate + UDP-alpha-D-galactose [RHEA:13989]
Member: UDP-glucose 4-epimerase (EC 5.1.3.2). Genes: galE (NCTC12360_01340, A0A376GZS4)
  UDP-alpha-D-glucose = UDP-alpha-D-galactose [RHEA:22168]
